# Photosynthesis > calvin cycle > ribulose-1,5-bisphosphat carboxylase/oxygenase (RuBisCo) activity > RuBisCo heterodimer > large subunit

Organism: Brassica napus
Source: MapMan bin assignment (PLAZA 5.0)

Genes assigned to this bin (3):
- BNapus_Darmor_BZH_scaffold_234p00280
- BNapus_Darmor_BZH_scaffold_287p00120
- C02p43510

Identifier: 1.2.1.1.1
Parent bin: Photosynthesis > calvin cycle > ribulose-1,5-bisphosphat carboxylase/oxygenase (RuBisCo) activity > RuBisCo heterodimer
